# Phenylalanine metabolism - Providencia rustigianii
KEGG pathway prj00360
Organism: Providencia rustigianii (Prokaryotes > Bacteria > Enterobacteria > Providencia)
The steps and any description are KEGG's general ones. This genome's genes are matched to them by orthology.
Class: Metabolism > Amino acid metabolism

[Phenylacetate degradation, phenylaxetate => acetyl-CoA/succinyl-CoA (module M00878, complete in this genome)]
1. Phenylacetic acid => Phenylacetyl-CoA. ATP + Phenylacetic acid + CoA <=> AMP + Diphosphate + Phenylacetyl-CoA (R02539, EC 6.2.1.30). Catalysed by phenylacetate-CoA ligase: paaK (NCTC6933_00250).
2. Phenylacetyl-CoA => 2-(1,2-Epoxy-1,2-dihydrophenyl)acetyl-CoA. Phenylacetyl-CoA + Oxygen + NADPH + H+ <=> 2-(1,2-Epoxy-1,2-dihydrophenyl)acetyl-CoA + H2O + NADP+ (R09838, EC 1.14.13.149). Catalysed by ring-1,2-phenylacetyl-CoA epoxidase subunit PaaA: paaA (NCTC6933_00260); ring-1,2-phenylacetyl-CoA epoxidase subunit PaaB: NCTC6933_00259; ring-1,2-phenylacetyl-CoA epoxidase subunit PaaC: paaC (NCTC6933_00258); ring-1,2-phenylacetyl-CoA epoxidase subunit PaaD: NCTC6933_00257; ring-1,2-phenylacetyl-CoA epoxidase subunit PaaE: hmp_1 (NCTC6933_00256).
3. 2-(1,2-Epoxy-1,2-dihydrophenyl)acetyl-CoA <=> 2-Oxepin-2(3H)-ylideneacetyl-CoA (R09837, EC 5.3.3.18). Catalysed by 2-(1,2-epoxy-1,2-dihydrophenyl)acetyl-CoA isomerase: echA8_1 (NCTC6933_00254).
4. 2-Oxepin-2(3H)-ylideneacetyl-CoA => 3-Oxo-5,6-dehydrosuberyl-CoA semialdehyde. 2-Oxepin-2(3H)-ylideneacetyl-CoA + H2O <=> 3-Oxo-5,6-dehydrosuberyl-CoA semialdehyde (R09836, EC 3.3.2.12). Catalysed by oxepin-CoA hydrolase / 3-oxo-5,6-dehydrosuberyl-CoA semialdehyde dehydrogenase: boxD (NCTC6933_00261).
5. 3-Oxo-5,6-dehydrosuberyl-CoA semialdehyde => 3-Oxo-5,6-dehydrosuberyl-CoA. 3-Oxo-5,6-dehydrosuberyl-CoA semialdehyde + NADP+ + H2O <=> 3-Oxo-5,6-dehydrosuberyl-CoA + NADPH + H+ (R09820, EC 1.2.1.91). Catalysed by oxepin-CoA hydrolase / 3-oxo-5,6-dehydrosuberyl-CoA semialdehyde dehydrogenase: boxD.
6. 3-Oxo-5,6-dehydrosuberyl-CoA => 5-Carboxy-2-pentenoyl-CoA. 3-Oxo-5,6-dehydrosuberyl-CoA + CoA <=> 5-Carboxy-2-pentenoyl-CoA + Acetyl-CoA (R09839, EC 2.3.1.223). Catalysed by 3-oxo-5,6-didehydrosuberyl-CoA/3-oxoadipyl-CoA thiolase: paaJ (NCTC6933_00251); 2-(1,2-epoxy-1,2-dihydrophenyl)acetyl-CoA isomerase: echA8_1.
7. 5-Carboxy-2-pentenoyl-CoA => (3S)-3-Hydroxyadipyl-CoA. 5-Carboxy-2-pentenoyl-CoA + H2O <=> (3S)-3-Hydroxyadipyl-CoA (R06942, EC 4.2.1.17). Catalysed by enoyl-CoA hydratase: echA8_2 (NCTC6933_00255).
8. (3S)-3-Hydroxyadipyl-CoA => 3-Oxoadipyl-CoA. (3S)-3-Hydroxyadipyl-CoA + NAD+ <=> 3-Oxoadipyl-CoA + NADH + H+ (R06941, EC 1.1.1.157). Catalysed by 3-hydroxybutyryl-CoA dehydrogenase: paaH (NCTC6933_00253).
9. 3-Oxoadipyl-CoA => Succinyl-CoA. Succinyl-CoA + Acetyl-CoA <=> CoA + 3-Oxoadipyl-CoA (R00829, EC 2.3.1.174). Catalysed by 3-oxo-5,6-didehydrosuberyl-CoA/3-oxoadipyl-CoA thiolase: paaJ.

[Further reactions]
- Phenylacetyl-CoA => Phenylacetic acid. Phenylacetyl-CoA + H2O <=> Phenylacetic acid + CoA (R09840, EC 3.1.2.-). Catalysed by acyl-CoA thioesterase: paaI (NCTC6933_00252).
- Phenylpyruvate <=> L-Phenylalanine. L-Phenylalanine + 2-Oxoglutarate <=> Phenylpyruvate + L-Glutamate (R00694, EC 2.6.1.1, 2.6.1.57, 2.6.1.9). Catalysed by aspartate aminotransferase: aspC_2 (NCTC6933_01341); histidinol-phosphate aminotransferase: hisC (NCTC6933_01249), hisC2 (NCTC6933_02153); aromatic-amino-acid transaminase: tyrB (NCTC6933_00605).
- D-Phenylalanine => Phenylpyruvate. D-Phenylalanine + H2O + Quinone <=> Phenylpyruvate + Ammonia + Hydroquinone (R01374, EC 1.4.5.1). Catalysed by D-amino-acid dehydrogenase: thiO (NCTC6933_02046), soxB_1 (NCTC6933_03063).
- Phenylacetaldehyde <=> Phenylacetic acid. Phenylacetaldehyde + NAD+ + H2O <=> Phenylacetic acid + NADH + H+ (R02536, EC 1.2.1.39). Catalysed by phenylacetaldehyde dehydrogenase: feaB (NCTC6933_00668).
- L-Phenylalanine => N-Acetyl-L-phenylalanine. Acetyl-CoA + L-Phenylalanine <=> CoA + N-Acetyl-L-phenylalanine (R00693, EC 2.3.1.53). Catalysed by L-phenylalanine/L-methionine N-acetyltransferase: speG_1 (NCTC6933_00693).

[Modules complete in this genome]
- Phenylacetate degradation, phenylaxetate => acetyl-CoA/succinyl-CoA (M00878)
